EMBL GEMs Brachymonas denitrificans DSM 15123: Aromatic Compounds Degradation, Toluene Pathway
Organism: Brachymonas denitrificans DSM 15123
15 reactions and 8 genes.
The model file names no subsystems; reactions are grouped by the subsystem or pathway that their identifiers have in BiGG, VMH, KEGG or MetaCyc, so a group may be only a fragment of its pathway.

reaction | equation | compartment | EC | gene rule | PMID
Catechol 2 3 dioxygenase | O2 + Catechol → 2-Hydroxymuconate semialdehyde | cytosol | 1.13.11.2 | WP_091816350.1 | -
2 Hydroxymuconate semialdehyde | H2O + NAD+ + 2-Hydroxymuconate semialdehyde → 3 H+ + NADH + 2-Hydroxymuconate | cytosol | 1.2.1.85 | WP_091816354.1 | -
4 oxalocrotonate tautomerase | 2-Hydroxymuconate ⇌ 4-oxalocrotonate | cytosol | 5.3.2.6 | WP_091816366.1 | -
4 oxalocrotonate decarboxylase | H+ + 4-oxalocrotonate → CO2 + 2-Oxopent-4-enoate | cytosol | - | - | -
Toluene monooxygenase  pWW0 | H+ + NADH + O2 + P-methyltoluene → H2O + NAD+ + 4-methylbenzyl alcohol | cytosol | 1.14.13.- | - | -
Benzyl alcohol dehydrogenase | NAD+ + 4-methylbenzyl alcohol → H+ + NADH + P-methylbenzaldehyde | cytosol | 1.1.1.90 | - | -
Benzaldehyde dehydrogenase | H2O + NAD+ + P-methylbenzaldehyde → 2 H+ + NADH + P-toluate | cytosol | 1.2.1.28, 1.2.1.3, 1.2.1.7 | - | -
Benzoate 1 2 dioxygenase | H+ + NADH + O2 + P-toluate → NAD+ + Cis-1,2-Dihydroxy-4-methylcyclohexa-3,5-diene-1-carboxylate | cytosol | 1.14.12.- | WP_091818164.1 and WP_091818166.1 | -
1 2 dihydrodihydroxybenzoate dehydrogenase | NAD+ + Cis-1,2-Dihydroxy-4-methylcyclohexa-3,5-diene-1-carboxylate → CO2 + NADH + 4-Methylcatechol | cytosol | 1.3.1.67 | WP_091818162.1 | -
Catechol 2 3 dioxygenase | O2 + 4-Methylcatechol → H+ + 2-Hydroxy-5-methyl-cis,cis-muconic semialdehyde | cytosol | 1.13.11.2 | WP_091816350.1 | -
2 Hydroxymuconate semialdehyde | H2O + NAD+ + 2-Hydroxy-5-methyl-cis,cis-muconic semialdehyde → 2 H+ + NADH + 2-Hydroxy-5-methyl-cis,cis-muconate | cytosol | 1.2.1.85 | WP_091816354.1 | -
4 oxalocrotonate tautomerase  pXylene | 2-Hydroxy-5-methyl-cis,cis-muconate ⇌ 2-oxo-5-methyl-cis-muconate | cytosol | 5.3.2.6 | WP_091816366.1 | -
4 oxalocrotonate decarboxylase p xylene | H+ + 2-oxo-5-methyl-cis-muconate → CO2 + 2-Hydroxy-cis-hex-2,4-dienoate | cytosol | 4.1.1.77 | - | -
2 oxopent 4 enoate hydratase p xylene | H2O + 2-Hydroxy-cis-hex-2,4-dienoate → 4-Hydroxy-2-oxohexanoic acid | cytosol | 4.2.1.132 | WP_091816357.1 | -
4-hydroxy-2-oxopentanoate aldolase(p-xylene) | 4-Hydroxy-2-oxohexanoic acid → Propanal + Pyruvate | cytosol | 4.1.3.43 | WP_091816362.1 | -